Fatty acid degradation - Micromonospora terminaliae
KEGG pathway mtem00071
Organism: Micromonospora terminaliae (Prokaryotes > Bacteria > Actinomycetota > Micromonospora)
Projected from a reference pathway through KEGG orthologs, so not all of it need apply to this organism.
Class: Metabolism > Lipid metabolism

## beta-Oxidation (module M00087, partly present)
1) Palmitoyl-CoA => trans-Hexadec-2-enoyl-CoA. Palmitoyl-CoA + FAD <=> trans-Hexadec-2-enoyl-CoA + FADH2 (R01279, EC 1.3.3.6, 1.3.8.7, 1.3.8.8). Catalysed by acyl-CoA oxidase: GCE86_08310; acyl-CoA dehydrogenase: GCE86_02555, GCE86_04825, GCE86_12325, GCE86_13925, GCE86_18195, GCE86_24170; long-chain-acyl-CoA dehydrogenase: GCE86_01850.
2) trans-Hexadec-2-enoyl-CoA <=> (S)-3-Hydroxyhexadecanoyl-CoA. (S)-3-Hydroxyhexadecanoyl-CoA <=> trans-Hexadec-2-enoyl-CoA + H2O (R04738, EC 4.2.1.17). Catalysed by enoyl-CoA hydratase: GCE86_00405.
3) (S)-3-Hydroxyhexadecanoyl-CoA <=> 3-Oxopalmitoyl-CoA. Reaction R04737. No gene is listed for this step.
4) 3-Oxopalmitoyl-CoA <=> Tetradecanoyl-CoA + Acetyl-CoA. Tetradecanoyl-CoA + Acetyl-CoA <=> CoA + 3-Oxopalmitoyl-CoA (R03991, EC 2.3.1.16). Catalysed by acetyl-CoA acyltransferase: GCE86_02300, GCE86_07515, GCE86_24885.
5) Tetradecanoyl-CoA => trans-Tetradec-2-enoyl-CoA. Tetradecanoyl-CoA + FAD <=> trans-Tetradec-2-enoyl-CoA + FADH2 (R03990, EC 1.3.3.6, 1.3.8.7, 1.3.8.8). Catalysed by acyl-CoA oxidase: GCE86_08310; acyl-CoA dehydrogenase: GCE86_02555, GCE86_04825, GCE86_12325, GCE86_13925, GCE86_18195, GCE86_24170; long-chain-acyl-CoA dehydrogenase: GCE86_01850.
6) trans-Tetradec-2-enoyl-CoA <=> (S)-3-Hydroxytetradecanoyl-CoA. (S)-3-Hydroxytetradecanoyl-CoA <=> trans-Tetradec-2-enoyl-CoA + H2O (R04740, EC 4.2.1.17). Catalysed by enoyl-CoA hydratase: GCE86_00405.
7) (S)-3-Hydroxytetradecanoyl-CoA <=> 3-Oxotetradecanoyl-CoA. Reaction R04739. No gene is listed for this step.
8) 3-Oxotetradecanoyl-CoA <=> Lauroyl-CoA + Acetyl-CoA. Lauroyl-CoA + Acetyl-CoA <=> CoA + 3-Oxotetradecanoyl-CoA (R03858, EC 2.3.1.16). Catalysed by acetyl-CoA acyltransferase: GCE86_02300, GCE86_07515, GCE86_24885.
9) Lauroyl-CoA => 2-trans-Dodecenoyl-CoA. Lauroyl-CoA + FAD <=> 2-trans-Dodecenoyl-CoA + FADH2 (R03857, EC 1.3.3.6, 1.3.8.7, 1.3.8.8). Catalysed by acyl-CoA oxidase: GCE86_08310; acyl-CoA dehydrogenase: GCE86_02555, GCE86_04825, GCE86_12325, GCE86_13925, GCE86_18195, GCE86_24170; long-chain-acyl-CoA dehydrogenase: GCE86_01850.
10) 2-trans-Dodecenoyl-CoA <=> (S)-3-Hydroxydodecanoyl-CoA. (S)-3-Hydroxydodecanoyl-CoA <=> 2-trans-Dodecenoyl-CoA + H2O (R04170, EC 4.2.1.17). Catalysed by enoyl-CoA hydratase: GCE86_00405.
11) (S)-3-Hydroxydodecanoyl-CoA <=> 3-Oxododecanoyl-CoA. Reaction R04741. No gene is listed for this step.
12) 3-Oxododecanoyl-CoA <=> Decanoyl-CoA + Acetyl-CoA. Decanoyl-CoA + Acetyl-CoA <=> CoA + 3-Oxododecanoyl-CoA (R04742, EC 2.3.1.16). Catalysed by acetyl-CoA acyltransferase: GCE86_02300, GCE86_07515, GCE86_24885.
13) Decanoyl-CoA => trans-Dec-2-enoyl-CoA. Decanoyl-CoA + FAD <=> trans-Dec-2-enoyl-CoA + FADH2 (R04754, EC 1.3.3.6, 1.3.8.7, 1.3.8.8). Catalysed by acyl-CoA oxidase: GCE86_08310; acyl-CoA dehydrogenase: GCE86_02555, GCE86_04825, GCE86_12325, GCE86_13925, GCE86_18195, GCE86_24170; long-chain-acyl-CoA dehydrogenase: GCE86_01850.
14) trans-Dec-2-enoyl-CoA <=> (S)-Hydroxydecanoyl-CoA. (S)-Hydroxydecanoyl-CoA <=> trans-Dec-2-enoyl-CoA + H2O (R04744, EC 4.2.1.17). Catalysed by enoyl-CoA hydratase: GCE86_00405.
15) (S)-Hydroxydecanoyl-CoA <=> 3-Oxodecanoyl-CoA. Reaction R04743. No gene is listed for this step.
16) 3-Oxodecanoyl-CoA <=> Octanoyl-CoA + Acetyl-CoA. Octanoyl-CoA + Acetyl-CoA <=> CoA + 3-Oxodecanoyl-CoA (R03778, EC 2.3.1.16). Catalysed by acetyl-CoA acyltransferase: GCE86_02300, GCE86_07515, GCE86_24885.
17) Octanoyl-CoA => trans-Oct-2-enoyl-CoA. Octanoyl-CoA + FAD <=> trans-Oct-2-enoyl-CoA + FADH2 (R03777, EC 1.3.3.6, 1.3.8.7, 1.3.8.8). Catalysed by acyl-CoA oxidase: GCE86_08310; acyl-CoA dehydrogenase: GCE86_02555, GCE86_04825, GCE86_12325, GCE86_13925, GCE86_18195, GCE86_24170; long-chain-acyl-CoA dehydrogenase: GCE86_01850.
18) trans-Oct-2-enoyl-CoA <=> (S)-3-Hydroxyoctanoyl-CoA. (S)-3-Hydroxyoctanoyl-CoA <=> trans-Oct-2-enoyl-CoA + H2O (R04746, EC 4.2.1.17). Catalysed by enoyl-CoA hydratase: GCE86_00405.
19) (S)-3-Hydroxyoctanoyl-CoA <=> 3-Oxooctanoyl-CoA. Reaction R04745. No gene is listed for this step.
20) 3-Oxooctanoyl-CoA <=> Hexanoyl-CoA + Acetyl-CoA. Hexanoyl-CoA + Acetyl-CoA <=> CoA + 3-Oxooctanoyl-CoA (R04747, EC 2.3.1.16). Catalysed by acetyl-CoA acyltransferase: GCE86_02300, GCE86_07515, GCE86_24885.
21) Hexanoyl-CoA => trans-Hex-2-enoyl-CoA. Hexanoyl-CoA + FAD <=> trans-Hex-2-enoyl-CoA + FADH2 (R04751, EC 1.3.3.6, 1.3.8.7, 1.3.8.8). Catalysed by acyl-CoA oxidase: GCE86_08310; acyl-CoA dehydrogenase: GCE86_02555, GCE86_04825, GCE86_12325, GCE86_13925, GCE86_18195, GCE86_24170; long-chain-acyl-CoA dehydrogenase: GCE86_01850.
22) trans-Hex-2-enoyl-CoA <=> (S)-Hydroxyhexanoyl-CoA. (S)-Hydroxyhexanoyl-CoA <=> trans-Hex-2-enoyl-CoA + H2O (R04749, EC 4.2.1.17). Catalysed by enoyl-CoA hydratase: GCE86_00405.
23) (S)-Hydroxyhexanoyl-CoA <=> 3-Oxohexanoyl-CoA. Reaction R04748. No gene is listed for this step.
24) 3-Oxohexanoyl-CoA <=> Butanoyl-CoA + Acetyl-CoA. Acetyl-CoA + Butanoyl-CoA <=> CoA + 3-Oxohexanoyl-CoA (R01177, EC 2.3.1.16, 2.3.1.9). Catalysed by acetyl-CoA C-acetyltransferase: GCE86_20110, GCE86_26565, GCE86_30060; acetyl-CoA acyltransferase: GCE86_02300, GCE86_07515, GCE86_24885.
25) Butanoyl-CoA => Crotonoyl-CoA. Butanoyl-CoA + FAD <=> FADH2 + Crotonoyl-CoA (R01175, EC 1.3.3.6, 1.3.8.7). Catalysed by acyl-CoA oxidase: GCE86_08310; acyl-CoA dehydrogenase: GCE86_02555, GCE86_04825, GCE86_12325, GCE86_13925, GCE86_18195, GCE86_24170.
26) Crotonoyl-CoA <=> (S)-3-Hydroxybutanoyl-CoA. (S)-3-Hydroxybutanoyl-CoA <=> Crotonoyl-CoA + H2O (R03026, EC 4.2.1.17). Catalysed by enoyl-CoA hydratase: GCE86_00405.
27) (S)-3-Hydroxybutanoyl-CoA <=> Acetoacetyl-CoA. Reaction R01975. No gene is listed for this step.
28) Acetoacetyl-CoA <=> Acetyl-CoA. 2 Acetyl-CoA <=> CoA + Acetoacetyl-CoA (R00238, EC 2.3.1.16, 2.3.1.9). Catalysed by acetyl-CoA C-acetyltransferase: GCE86_20110, GCE86_26565, GCE86_30060; acetyl-CoA acyltransferase: GCE86_02300, GCE86_07515, GCE86_24885.

## Further reactions
* Hexadecanoic acid <=> Palmitoyl-CoA. ATP + Hexadecanoic acid + CoA <=> AMP + Palmitoyl-CoA + Diphosphate (R01280, EC 6.2.1.3). Catalysed by long-chain-fatty-acid---CoA ligase: GCE86_05955, GCE86_07840, GCE86_16525, GCE86_17045, GCE86_22805.
* Glutaryl-CoA => Crotonoyl-CoA. Glutaryl-CoA + FAD <=> FADH2 + Crotonoyl-CoA + CO2 (R02487, EC 1.3.8.6). Catalysed by glutaryl-CoA dehydrogenase: GCE86_28215.
* Primary alcohol <=> Aldehyde. Primary alcohol + NAD+ <=> Aldehyde + NADH + H+ (R00623, EC 1.1.1.1). Catalysed by S-(hydroxymethyl)glutathione dehydrogenase / alcohol dehydrogenase: GCE86_04840; alcohol dehydrogenase, propanol-preferring: GCE86_03510, GCE86_11525.
* Aldehyde <=> Fatty acid. Aldehyde + NAD+ + H2O <=> Fatty acid + NADH + H+ (R00631, EC 1.2.1.3). Catalysed by aldehyde dehydrogenase (NAD+): GCE86_04835, GCE86_29510.
* Fatty acid => omega-Hydroxy fatty acid. Fatty acid + Oxygen + 2 Reduced rubredoxin + 2 H+ <=> omega-Hydroxy fatty acid + 2 Oxidized rubredoxin + H2O (R01347, EC 1.14.15.3). Catalysed by alkane 1-monooxygenase: GCE86_02670.
* Oxidized rubredoxin => Reduced rubredoxin. 2 Reduced rubredoxin + NAD+ + H+ <=> 2 Oxidized rubredoxin + NADH (R02000, EC 1.18.1.3). Catalysed by 3-phenylpropionate/trans-cinnamate dioxygenase ferredoxin reductase component: GCE86_10415.
* Reduced rubredoxin + Alkane => Primary alcohol + Oxidized rubredoxin. Alkane + 2 Reduced rubredoxin + Oxygen + 2 H+ <=> 2 Oxidized rubredoxin + Primary alcohol + H2O (R02281, EC 1.14.15.3). Catalysed by alkane 1-monooxygenase: GCE86_02670.

## Modules complete in this genome
* beta-Oxidation, acyl-CoA synthesis (M00086)
